Organism: Rhodanobacter lindaniclasticus. Proteins placed by automatic annotation (unreviewed entries).

Sub-pathway: glutaryl-CoA from L-lysine
Step 6 of 6: dihydrolipoyllysine-residue succinyltransferase (EC 2.3.1.61). Genes: B1991_09955 (A0A4S3KH28)
  N(6)-[(R)-dihydrolipoyl]-L-lysyl-[protein] + succinyl-CoA = N(6)-[(R)-S(8)-succinyldihydrolipoyl]-L-lysyl-[protein] + CoA [RHEA:15213]

Pathway: L-lysine degradation via saccharopine pathway (amino-acid degradation) in Rhodanobacter lindaniclasticus.
